A KEGG organism pathway
Organism: Flavobacterium nakdongense (Prokaryotes > Bacteria > Bacteroidota > Flavobacterium)
Derived from the reference map by orthology, which does not show that the pathway is active here.
Only part of this genome's gene assignments is listed here.

## Interactions and regulation (reference wiring, genes placed by orthology)
* Cobamide coenzyme activates scpA/RF683_03355 [MUT].
* Cobamide coenzyme binds meaB.
* meaB binds scpA/RF683_03355 [MUT].

## Genes
* metH (RF683_08480): 5-methyltetrahydrofolate--homocysteine methyltransferase [K00548; EC 2.1.1.13]
* scpA (RF683_03350): methylmalonyl-CoA mutase [K01847; EC 5.4.99.2]
* RF683_03355: methylmalonyl-CoA mutase subunit beta [K01847; EC 5.4.99.2]
* meaB (RF683_04325): GTPase [K07588; EC 3.6.5.-]

This pathway is Cobalamin transport and metabolism - Flavobacterium nakdongense.
KEGG pathway fnd04980
Class: Organismal Systems > Digestive system
